Purine nucleoside salvage in Pelecanoides urinatrix

Class: Purine metabolism. Proteins placed by automatic annotation (unreviewed entries).

Member: purine-nucleoside phosphorylase (EC 2.4.2.1). Genes: Pnp_0 (PELURI_R05182, A0A7L3BW89)
  inosine + phosphate = alpha-D-ribose 1-phosphate + hypoxanthine [RHEA:27646]
  guanosine + phosphate = alpha-D-ribose 1-phosphate + guanine [RHEA:13233]
  2'-deoxyguanosine + phosphate = 2-deoxy-alpha-D-ribose 1-phosphate + guanine [RHEA:27738]
  2'-deoxyinosine + phosphate = 2-deoxy-alpha-D-ribose 1-phosphate + hypoxanthine [RHEA:27750]
